Organism: Brassica rapa
Source: PlantRegMap
Method: promoter motif matches that lie in conserved elements or pass the FunTFBS conservation filter

Targets with a functional binding site (FunTFBS) (38):
LOC103828627, LOC103829839, LOC103830785, LOC103831329, LOC103834278, LOC103835093, LOC103836120, LOC103839343, LOC103839395, LOC103840450, LOC103841906, LOC103842586, LOC103843098, LOC103843643, LOC103844308, LOC103845795, LOC103847098, LOC103847758, LOC103848348, LOC103848377, LOC103851167, LOC103851224, LOC103852989, LOC103854194, LOC103856533,
LOC103857749, LOC103858233, LOC103861893, LOC103864360, LOC103864447, LOC103864936, LOC103867134, LOC103868084, LOC103869599, LOC103869724, LOC103869866, LOC103872540, LOC103873603

Targets with a motif in a conserved element (229):
LOC103827757, LOC103827792, LOC103828302, LOC103829191, LOC103829334, LOC103829430, LOC103829448, LOC103829516, LOC103830148, LOC103830395, LOC103830398, LOC103830465, LOC103830643, LOC103831131, LOC103831345, LOC103831429, LOC103831443, LOC103831575, LOC103831819, LOC103831914, LOC103832103, LOC103832424, LOC103832514, LOC103832528, LOC103832687,
LOC103833095, LOC103833108, LOC103833686, LOC103835039, LOC103835304, LOC103835394, LOC103835395, LOC103835592, LOC103835873, LOC103836164, LOC103836228, LOC103836454, LOC103836470, LOC103836471, LOC103836773, LOC103836866, LOC103837104, LOC103837239, LOC103837281, LOC103837377, LOC103838019, LOC103838355, LOC103838590, LOC103838746, LOC103838949,
LOC103839274, LOC103839355, LOC103839383, LOC103839643, LOC103839749, LOC103840032, LOC103840684, LOC103840902, LOC103841431, LOC103841448, LOC103841721, LOC103841735, LOC103841818, LOC103842108, LOC103842352, LOC103842414, LOC103842724, LOC103842971, LOC103843559, LOC103844542, LOC103844545, LOC103845077, LOC103845146, LOC103845381, LOC103845749,
LOC103846595, LOC103846604, LOC103846680, LOC103847541, LOC103847562, LOC103848105, LOC103848885, LOC103849726, LOC103849902, LOC103850220, LOC103850289, LOC103850344, LOC103850532, LOC103850721, LOC103850918, LOC103850962, LOC103851137, LOC103851161, LOC103851190, LOC103851234, LOC103851236, LOC103851344, LOC103851449, LOC103851453, LOC103851595,
LOC103851667, LOC103851729, LOC103851748, LOC103851863, LOC103852797, LOC103852896, LOC103852962, LOC103853094, LOC103853193, LOC103853204, LOC103853384, LOC103853407, LOC103853938, LOC103853982, LOC103854328, LOC103854420, LOC103854729, LOC103854834, LOC103854974, LOC103855122, LOC103855716, LOC103855817, LOC103855818, LOC103855946, LOC103855997,
LOC103856015, LOC103856043, LOC103856287, LOC103856830, LOC103856987, LOC103857301, LOC103857455, LOC103857779, LOC103857821, LOC103857914, LOC103858257, LOC103858336, LOC103858708, LOC103858747, LOC103859012, LOC103859357, LOC103859390, LOC103859450, LOC103859669, LOC103859818, LOC103859866, LOC103860157, LOC103860629, LOC103860832, LOC103860892,
LOC103861446, LOC103861834, LOC103862401, LOC103862468, LOC103862873, LOC103862876, LOC103862975, LOC103863116, LOC103863662, LOC103863936, LOC103864017, LOC103864242, LOC103864276, LOC103864520, LOC103864823, LOC103865232, LOC103865253, LOC103865254, LOC103865461, LOC103865509, LOC103865577, LOC103865774, LOC103866054, LOC103866410, LOC103866441,
LOC103866744, LOC103867322, LOC103867598, LOC103867620, LOC103867625, LOC103867960, LOC103868111, LOC103868119, LOC103868397, LOC103868477, LOC103868491, LOC103869449, LOC103869504, LOC103869538, LOC103869819, LOC103869925, LOC103870071, LOC103870266, LOC103870408, LOC103870501, LOC103870622, LOC103870795, LOC103871205, LOC103871341, LOC103871576,
LOC103871795, LOC103871823, LOC103871971, LOC103872124, LOC103872134, LOC103872378, LOC103873010, LOC103873051, LOC103873416, LOC103873767, LOC103873778, LOC103873779, LOC103873781, LOC103873785, LOC103874142, LOC103874175, LOC103874432, LOC103874443, LOC103874627, LOC103874642, LOC103874980, LOC103875031, LOC103875076, LOC103875270, TRNAF-GAA,
TRNAK-CUU, TRNAM-CAU, TRNAR-UCU, TRNAT-CGU

Regulon: LOC103850849 targets
Product: NAC domain-containing protein 83
